Organism: Advenella kashmirensis W13003. Proteins placed by automatic annotation (unreviewed entries).

Sub-pathway: 5-phospho-alpha-D-ribose 1-diphosphate from D-ribose 5-phosphate (route I)
Step 1 of 1: ribose-phosphate diphosphokinase (EC 2.7.6.1). Genes: prs (W822_01205, V8QV83)
  D-ribose 5-phosphate + ATP = 5-phospho-alpha-D-ribose 1-diphosphate + AMP + H(+) [RHEA:15609]

Sub-pathway: 5-phospho-alpha-D-ribose 1-diphosphate from D-ribose 5-phosphate (route II)
Step 3 of 3: ribose 1,5-bisphosphate phosphokinase (EC 2.7.4.23). Genes: phnN (W822_10425, V8QW23)
  alpha-D-ribose 1,5-bisphosphate + ATP = 5-phospho-alpha-D-ribose 1-diphosphate + ADP [RHEA:20109]

Pathway: 5-phospho-alpha-D-ribose 1-diphosphate biosynthesis (metabolic intermediate biosynthesis) in Advenella kashmirensis W13003.
